PpGpp biosynthesis in Flexivirga oryzae

Class: Purine metabolism. Proteins placed by automatic annotation (unreviewed entries).

Sub-pathway: ppGpp from GTP
Step 1 of 2: GTP diphosphokinase (EC 2.7.6.5). Genes: FHU39_001763 (A0A839N4U8)
  GTP + ATP = guanosine 3'-diphosphate 5'-triphosphate + AMP [RHEA:22088]
